Organism: Conexivisphaera calida NAS-02, genome GCF_013340765.1 (Nitrososphaerota); 6 of 12 orthologous groups of one pathway present.

- MetL1, Aspartate kinase (COG0527; EC 2.7.2.4): NAS2_RS05510 (WP_232085451.1, 464 aa)
  L-aspartate + ATP = 4-phospho-L-aspartate + ADP
- Asd, Aspartate-semialdehyde dehydrogenase (COG0136; EC 1.2.1.11): NAS2_RS02810 (WP_232085587.1, 353 aa)
  L-aspartate 4-semialdehyde + phosphate + NADP(+) = 4-phospho-L-aspartate + NADPH + H(+)
- DapA, 4-hydroxy-tetrahydrodipicolinate synthase (COG0329; EC 4.3.3.7): NAS2_RS03715 (WP_174448396.1, 305 aa)
  L-aspartate 4-semialdehyde + pyruvate = (2S,4S)-4-hydroxy-2,3,4,5-tetrahydrodipicolinate + H2O + H(+)
- LysA, Diaminopimelate decarboxylase (COG0019; EC 4.1.1.20): NAS2_RS02455 (WP_174448169.1, 440 aa)
  meso-2,6-diaminopimelate + H(+) = L-lysine + CO2
- ARO8, 2-aminoadipate aminotransferase (COG1167; EC 2.6.1.39): NAS2_RS01145 (WP_174447949.1, 404 aa)
  L-2-aminoadipate + 2-oxoglutarate = 2-oxoadipate + L-glutamate
- LysX, LysW-2-aminoadipate ligase (COG0189; EC 6.3.2.43): NAS2_RS01345 (WP_174447978.1, 289 aa), NAS2_RS01375 (WP_174447983.1, 285 aa)
  [amino-group carrier protein]-C-terminal-L-glutamate + L-2-aminoadipate + ATP = [amino-group carrier protein]-C-terminal-N-(1,4-dicarboxybutan-1-yl)-L-glutamine + ADP + phosphate + H(+)
Not found in this genome: DapB (COG0289), DapD (COG2171), AbgB (COG1473), DapF (COG0253), Lys2b (COG3320), Saccharopine reductase (COG1748)

Pathway or system: Lysine biosynthesis.
